Secondary metabolism > phenolics > flavonoid biosynthesis > aurones > aureusidin synthase
Anthoceros agrestis, MapMan bin assignment (PLAZA 5.0)

Identifier: 9.2.2.8.1
Parent bin: Secondary metabolism > phenolics > flavonoid biosynthesis > aurones

Genes assigned to this bin (47):
AagrBONN_evm.TU.Sc2ySwM_117.2997, AagrBONN_evm.TU.Sc2ySwM_117.2992, AagrBONN_evm.TU.Sc2ySwM_362.1486, AagrBONN_evm.TU.Sc2ySwM_117.3035, AagrBONN_evm.TU.Sc2ySwM_362.1485, AagrBONN_evm.TU.Sc2ySwM_228.5410, AagrBONN_evm.TU.Sc2ySwM_368.689, AagrBONN_evm.TU.Sc2ySwM_344.883, AagrBONN_evm.TU.Sc2ySwM_344.3912, AagrBONN_evm.TU.Sc2ySwM_228.5466, AagrBONN_evm.TU.Sc2ySwM_117.1718, AagrBONN_evm.TU.Sc2ySwM_117.3018, AagrBONN_evm.TU.Sc2ySwM_117.3110, AagrBONN_evm.TU.Sc2ySwM_117.3024, AagrBONN_evm.TU.Sc2ySwM_344.3914, AagrBONN_evm.TU.Sc2ySwM_369.185, AagrBONN_evm.TU.Sc2ySwM_117.2993, AagrBONN_evm.TU.Sc2ySwM_117.3013, AagrBONN_evm.TU.Sc2ySwM_362.2724, AagrBONN_evm.TU.Sc2ySwM_117.3019, AagrBONN_evm.TU.Sc2ySwM_228.4859, AagrBONN_evm.TU.Sc2ySwM_228.1346, AagrBONN_evm.TU.Sc2ySwM_117.3124, AagrBONN_evm.TU.Sc2ySwM_117.3007, AagrBONN_evm.TU.Sc2ySwM_117.2995,
AagrBONN_evm.TU.Sc2ySwM_117.1653, AagrBONN_evm.TU.Sc2ySwM_117.3017, AagrBONN_evm.TU.Sc2ySwM_368.681, AagrBONN_evm.TU.Sc2ySwM_117.3006, AagrBONN_evm.TU.Sc2ySwM_228.1089, AagrBONN_evm.TU.Sc2ySwM_344.3910, AagrBONN_evm.TU.Sc2ySwM_344.4834, AagrBONN_evm.TU.Sc2ySwM_368.1458, AagrBONN_evm.TU.Sc2ySwM_117.1739, AagrBONN_evm.TU.Sc2ySwM_344.3260, AagrBONN_evm.TU.Sc2ySwM_117.3078, AagrBONN_evm.TU.Sc2ySwM_117.3008, AagrBONN_evm.TU.Sc2ySwM_117.3239, AagrBONN_evm.TU.Sc2ySwM_117.3009, AagrBONN_evm.TU.Sc2ySwM_117.1786, AagrBONN_evm.TU.Sc2ySwM_228.1912, AagrBONN_evm.TU.Sc2ySwM_340.14, AagrBONN_evm.TU.Sc2ySwM_117.3025, AagrBONN_evm.TU.Sc2ySwM_344.2567, AagrBONN_evm.TU.Sc2ySwM_117.3027, AagrBONN_evm.TU.Sc2ySwM_362.1487, AagrBONN_evm.TU.Sc2ySwM_117.541
